Regulon: F511_05596 targets
Species: Dorcoceras hygrometricum
Database: PlantRegMap
Method: promoter scan with the factor's binding motif, no further support

Genes with the motif in their promoter (94):
F511_00507, F511_00561, F511_01629, F511_02375, F511_02376, F511_02600, F511_02824, F511_03194, F511_03487, F511_04118, F511_04319, F511_04394, F511_06991, F511_08052, F511_08101, F511_08114, F511_08115, F511_08230, F511_08343, F511_08537, F511_08766, F511_09045, F511_09327, F511_09375, F511_09382,
F511_09388, F511_10299, F511_10621, F511_10706, F511_11058, F511_11421, F511_12058, F511_12071, F511_13206, F511_13322, F511_14395, F511_15803, F511_15806, F511_15991, F511_16067, F511_16281, F511_16734, F511_16947, F511_17297, F511_17646, F511_19081, F511_19258, F511_19574, F511_19576, F511_20702,
F511_21431, F511_21859, F511_22628, F511_22877, F511_22950, F511_24941, F511_24988, F511_25029, F511_25291, F511_25652, F511_26092, F511_26093, F511_27808, F511_28050, F511_28300, F511_29044, F511_29963, F511_30614, F511_32053, F511_32857, F511_32915, F511_33674, F511_34095, F511_34097, F511_34220,
F511_34785, F511_34786, F511_35261, F511_35876, F511_36101, F511_37118, F511_37474, F511_38463, F511_38741, F511_38859, F511_39597, F511_40167, F511_41083, F511_42711, F511_43449, F511_44315, F511_44463, F511_44472, F511_46656
